Organism: Saccharomonospora piscinae. Proteins placed by automatic annotation (unreviewed entries).

Sub-pathway: L-ectoine from L-aspartate 4-semialdehyde
Step 1 of 3: diaminobutyrate--2-oxoglutarate transaminase (EC 2.6.1.76). Genes: B1813_11515 (A0A1V9A6L3)
  L-2,4-diaminobutanoate + 2-oxoglutarate = L-aspartate 4-semialdehyde + L-glutamate [RHEA:11160]
Step 2 of 3: diaminobutyrate acetyltransferase (EC 2.3.1.178). Genes: ectA (B1813_11520, A0A1V9A6T2)
  L-2,4-diaminobutanoate + acetyl-CoA = (2S)-4-acetamido-2-aminobutanoate + CoA + H(+) [RHEA:16901]
Step 3 of 3: ectoine synthase (EC 4.2.1.108). Genes: ectC (B1813_11510, A0A1V9A6U0)
  (2S)-4-acetamido-2-aminobutanoate = L-ectoine + H2O [RHEA:17281]

Pathway: ectoine biosynthesis (amine and polyamine biosynthesis) in Saccharomonospora piscinae.
